Pathway: Peptidoglycan biosynthesis - Corynebacterium vitaeruminis
KEGG pathway cvt00550
Organism: Corynebacterium vitaeruminis (Prokaryotes > Bacteria > Actinomycetota > Corynebacterium)
Derived from the reference map by orthology, which does not show that the pathway is active here.
Class: Metabolism > Glycan biosynthesis and metabolism

[Reactions]
  UDP-N-acetyl-alpha-D-glucosamine => UDP-N-acetyl-3-(1-carboxyvinyl)-D-glucosamine. Phosphoenolpyruvate + UDP-N-acetyl-alpha-D-glucosamine <=> UDP-N-acetyl-3-(1-carboxyvinyl)-D-glucosamine + Orthophosphate (R00660, EC 2.5.1.7). Catalysed by UDP-N-acetylglucosamine 1-carboxyvinyltransferase: B843_10690.
  UDP-N-acetyl-3-(1-carboxyvinyl)-D-glucosamine => UDP-N-acetylmuramate. UDP-N-acetylmuramate + NAD+ <=> UDP-N-acetyl-3-(1-carboxyvinyl)-D-glucosamine + NADH + H+ (R03191, EC 1.3.1.98). Catalysed by UDP-N-acetylmuramate dehydrogenase: murB (B843_01795).
  UDP-N-acetylmuramate => UDP-N-acetylmuramoyl-L-alanine. ATP + UDP-N-acetylmuramate + L-Alanine <=> ADP + Orthophosphate + UDP-N-acetylmuramoyl-L-alanine (R03193, EC 6.3.2.8). Catalysed by UDP-N-acetylmuramate--alanine ligase: murC (B843_08950).
  UDP-N-acetylmuramoyl-L-alanine => UDP-N-acetylmuramoyl-L-alanyl-D-glutamate. ATP + UDP-N-acetylmuramoyl-L-alanine + D-Glutamate <=> ADP + Orthophosphate + UDP-N-acetylmuramoyl-L-alanyl-D-glutamate (R02783, EC 6.3.2.9). Catalysed by UDP-N-acetylmuramoylalanine--D-glutamate ligase: murD (B843_08965).
  UDP-N-acetylmuramoyl-L-alanyl-gamma-D-glutamyl-L-lysine + D-Alanyl-D-alanine => UDPMurNAc(oyl-L-Ala-D-gamma-Glu-L-Lys-D-Ala-D-Ala). ATP + UDP-N-acetylmuramoyl-L-alanyl-gamma-D-glutamyl-L-lysine + D-Alanyl-D-alanine <=> ADP + Orthophosphate + UDPMurNAc(oyl-L-Ala-D-gamma-Glu-L-Lys-D-Ala-D-Ala) (R04573, EC 6.3.2.10). Catalysed by UDP-N-acetylmuramoyl-tripeptide--D-alanyl-D-alanine ligase: B843_08975.
  UDPMurNAc(oyl-L-Ala-D-gamma-Glu-L-Lys-D-Ala-D-Ala) + di-trans,poly-cis-Undecaprenyl phosphate => MurAc(oyl-L-Ala-D-gamma-Glu-L-Lys-D-Ala-D-Ala)-diphospho-undecaprenol. UDPMurNAc(oyl-L-Ala-D-gamma-Glu-L-Lys-D-Ala-D-Ala) + di-trans,poly-cis-Undecaprenyl phosphate <=> UMP + MurAc(oyl-L-Ala-D-gamma-Glu-L-Lys-D-Ala-D-Ala)-diphospho-undecaprenol (R05629, EC 2.7.8.13). Catalysed by phospho-N-acetylmuramoyl-pentapeptide-transferase: mraY (B843_08970).
  MurAc(oyl-L-Ala-D-gamma-Glu-L-Lys-D-Ala-D-Ala)-diphospho-undecaprenol => Undecaprenyl-diphospho-N-acetylmuramoyl-(N-acetylglucosamine)-L-alanyl-gamma-D-glutamyl-L-lysyl-D-alanyl-D-alanine. MurAc(oyl-L-Ala-D-gamma-Glu-L-Lys-D-Ala-D-Ala)-diphospho-undecaprenol + UDP-N-acetyl-alpha-D-glucosamine <=> Undecaprenyl-diphospho-N-acetylmuramoyl-(N-acetylglucosamine)-L-alanyl-gamma-D-glutamyl-L-lysyl-D-alanyl-D-alanine + UDP (R05662, EC 2.4.1.227). Catalysed by UDP-N-acetylglucosamine--N-acetylmuramyl-(pentapeptide) pyrophosphoryl-undecaprenol N-acetylglucosamine transferase: murG (B843_08955).
  Undecaprenyl-diphospho-N-acetylmuramoyl-(N-acetylglucosamine)-L-alanyl-gamma-D-glutamyl-L-lysyl-D-alanyl-D-alanine => Undecaprenyl-diphospho-N-acetylmuramoyl-(N-acetylglucosamine)-L-alanyl-D-isoglutaminyl-L-lysyl-D-alanyl-D-alanine. ATP + Undecaprenyl-diphospho-N-acetylmuramoyl-(N-acetylglucosamine)-L-alanyl-gamma-D-glutamyl-L-lysyl-D-alanyl-D-alanine + Ammonia <=> ADP + Orthophosphate + Undecaprenyl-diphospho-N-acetylmuramoyl-(N-acetylglucosamine)-L-alanyl-D-isoglutaminyl-L-lysyl-D-alanyl-D-alanine (R05030, EC 6.3.5.13). Catalysed by lipid II isoglutaminyl synthase (glutamine-hydrolysing): B843_01375; lipid II isoglutaminyl synthase (glutamine-hydrolysing): B843_01380.
  UDP-N-acetylmuramoyl-L-alanyl-D-glutamate => UDP-N-acetylmuramoyl-L-alanyl-gamma-D-glutamyl-meso-2,6-diaminopimelate. ATP + UDP-N-acetylmuramoyl-L-alanyl-D-glutamate + meso-2,6-Diaminoheptanedioate <=> ADP + Orthophosphate + UDP-N-acetylmuramoyl-L-alanyl-gamma-D-glutamyl-meso-2,6-diaminopimelate (R02788, EC 6.3.2.13). Catalysed by UDP-N-acetylmuramoyl-L-alanyl-D-glutamate--2,6-diaminopimelate ligase: murE (B843_08980).
  UDP-N-acetylmuramoyl-L-alanyl-gamma-D-glutamyl-meso-2,6-diaminopimelate + D-Alanyl-D-alanine => UDP-N-acetylmuramoyl-L-alanyl-D-glutamyl-6-carboxy-L-lysyl-D-alanyl-D-alanine. ATP + UDP-N-acetylmuramoyl-L-alanyl-gamma-D-glutamyl-meso-2,6-diaminopimelate + D-Alanyl-D-alanine <=> ADP + Orthophosphate + UDP-N-acetylmuramoyl-L-alanyl-D-glutamyl-6-carboxy-L-lysyl-D-alanyl-D-alanine (R04617, EC 6.3.2.10). Catalysed by UDP-N-acetylmuramoyl-tripeptide--D-alanyl-D-alanine ligase: B843_08975.
  UDP-N-acetylmuramoyl-L-alanyl-D-glutamyl-6-carboxy-L-lysyl-D-alanyl-D-alanine + di-trans,poly-cis-Undecaprenyl phosphate => Undecaprenyl-diphospho-N-acetylmuramoyl-L-alanyl-D-glutamyl-meso-2,6-diaminopimeloyl-D-alanyl-D-alanine. UDP-N-acetylmuramoyl-L-alanyl-D-glutamyl-6-carboxy-L-lysyl-D-alanyl-D-alanine + di-trans,poly-cis-Undecaprenyl phosphate <=> UMP + Undecaprenyl-diphospho-N-acetylmuramoyl-L-alanyl-D-glutamyl-meso-2,6-diaminopimeloyl-D-alanyl-D-alanine (R05630, EC 2.7.8.13). Catalysed by phospho-N-acetylmuramoyl-pentapeptide-transferase: mraY.
  Undecaprenyl-diphospho-N-acetylmuramoyl-L-alanyl-D-glutamyl-meso-2,6-diaminopimeloyl-D-alanyl-D-alanine => Undecaprenyl-diphospho-N-acetylmuramoyl-(N-acetylglucosamine)-L-alanyl-D-glutamyl-meso-2,6-diaminopimeloyl-D-alanyl-D-alanine. Undecaprenyl-diphospho-N-acetylmuramoyl-L-alanyl-D-glutamyl-meso-2,6-diaminopimeloyl-D-alanyl-D-alanine + UDP-N-acetyl-alpha-D-glucosamine <=> Undecaprenyl-diphospho-N-acetylmuramoyl-(N-acetylglucosamine)-L-alanyl-D-glutamyl-meso-2,6-diaminopimeloyl-D-alanyl-D-alanine + UDP (R05032, EC 2.4.1.227). Catalysed by UDP-N-acetylglucosamine--N-acetylmuramyl-(pentapeptide) pyrophosphoryl-undecaprenol N-acetylglucosamine transferase: murG.
  UDP-N-acetyl-3-(1-carboxyvinyl)-D-glucosamine => UDP-N-acetylmuramate. UDP-N-acetylmuramate + NADP+ <=> UDP-N-acetyl-3-(1-carboxyvinyl)-D-glucosamine + NADPH + H+ (R03192, EC 1.3.1.98). Catalysed by UDP-N-acetylmuramate dehydrogenase: murB.
  D-Alanine <=> D-Alanyl-D-alanine. ATP + 2 D-Alanine <=> ADP + Orthophosphate + D-Alanyl-D-alanine (R01150, EC 6.3.2.4). Catalysed by D-alanine-D-alanine ligase: ddl (B843_06295).
  trans,trans-Farnesyl diphosphate => di-trans,poly-cis-Undecaprenyl diphosphate. trans,trans-Farnesyl diphosphate + 8 Isopentenyl diphosphate <=> di-trans,poly-cis-Undecaprenyl diphosphate + 8 Diphosphate (R06447, EC 2.5.1.31). Catalysed by undecaprenyl diphosphate synthase: B843_09505.
  di-trans,poly-cis-Undecaprenyl diphosphate => di-trans,poly-cis-Undecaprenyl phosphate. di-trans,poly-cis-Undecaprenyl diphosphate + H2O <=> di-trans,poly-cis-Undecaprenyl phosphate + Orthophosphate (R05627, EC 3.6.1.27). Catalysed by undecaprenyl-diphosphatase: B843_07140; undecaprenyl-diphosphatase: B843_12120.

[Other genes on the map]
  B843_08985: Penicillin-binding protein [K03587; EC 3.4.16.4]
  B843_00225: Penicillin-binding protein A [K05364]
  B843_02835: D-alanyl-D-alanine carboxypeptidase [K07258; EC 3.4.16.4]
  B843_11240: D-alanyl-D-alanine carboxypeptidase [K07259; EC 3.4.16.4, 3.4.21.-]
